Myo-inositol biosynthesis in Flexilinea flocculi

Class: Polyol metabolism. Proteins placed by automatic annotation (unreviewed entries).

Sub-pathway: myo-inositol from D-glucose 6-phosphate
Step 2 of 2: inositol-phosphate phosphatase (EC 3.1.3.25). Genes: ATC1_11241 (A0A0K8P9H5)
  a myo-inositol phosphate + H2O = myo-inositol + phosphate [RHEA:24056]
